Organism: Magnetospirillum gryphiswaldense MSR-1. Proteins placed by automatic annotation (unreviewed entries).

Sub-pathway: D-alanine from L-alanine
Step 1 of 1: alanine racemase (EC 5.1.1.1). Genes: alr (MGMSRv2__1494, V6EZS6)
  L-alanine = D-alanine [RHEA:20249]

Pathway: D-alanine biosynthesis (amino-acid biosynthesis) in Magnetospirillum gryphiswaldense MSR-1.
